# Cell wall organisation > pectin > rhamnogalacturonan I > modification and degradation > alpha-L-arabinofuranosidase activities > bifunctional alpha-L-arabinofuranosidase and beta-D-xylosidase (ASD)

Organism: Panicum hallii
Source: MapMan bin assignment (PLAZA 5.0)

Genes assigned to this bin (6):
Pahal.3G016300, Pahal.9G485600, Pahal.8G070400, Pahal.8G070500, Pahal.2G495000, Pahal.8G018100

Identifier: 21.3.2.2.4.1
Parent bin: Cell wall organisation > pectin > rhamnogalacturonan I > modification and degradation > alpha-L-arabinofuranosidase activities
